A KEGG organism pathway
Organism: Rhizobium grahamii (Prokaryotes > Bacteria > Alphaproteobacteria > Rhizobium)
Projected from a reference pathway through KEGG orthologs, so not all of it need apply to this organism.

Reactions:
* L-Tyrosine <=> 3-(4-Hydroxyphenyl)pyruvate. L-Tyrosine + 2-Oxoglutarate <=> 3-(4-Hydroxyphenyl)pyruvate + L-Glutamate (R00734, EC 2.6.1.1, 2.6.1.9). Catalysed by aspartate aminotransferase: FZ934_10175, FZ934_24255; histidinol-phosphate aminotransferase: FZ934_03335, FZ934_14965, FZ934_26580.
* Prephenate => 3-(4-Hydroxyphenyl)pyruvate. Prephenate + NAD+ <=> 3-(4-Hydroxyphenyl)pyruvate + CO2 + NADH + H+ (R01728, EC 1.3.1.12). Catalysed by cyclohexadieny/prephenate dehydrogenase: FZ934_14960.

This pathway is Novobiocin biosynthesis - Rhizobium grahamii.
KEGG pathway rgr00401
Class: Metabolism > Biosynthesis of other secondary metabolites
